Sucrose biosynthesis in Gossypium raimondii

Class: Glycan biosynthesis. Proteins placed by automatic annotation (unreviewed entries).

Sub-pathway: sucrose from D-fructose 6-phosphate and UDP-alpha-D-glucose
Step 1 of 2: sucrose-phosphate synthase (EC 2.4.1.14). Genes: B456_004G292800 (A0A0D2N5C1), B456_009G262100 (A0A0D2QNJ0), B456_011G155900 (A0A0D2RN23), B456_013G235900 (A0A0D2U5Z1), B456_010G116100 (A0A0D2V8Z0)
  beta-D-fructose 6-phosphate + UDP-alpha-D-glucose = sucrose 6(F)-phosphate + UDP + H(+) [RHEA:22172]
Step 2 of 2: sucrose-phosphate phosphatase (EC 3.1.3.24). Genes: B456_009G301900 (A0A0D2QQM5), B456_009G395300 (A0A0D2QVD5)
  sucrose 6(F)-phosphate + H2O = sucrose + phosphate [RHEA:19289]
